# hereditary spastic paraplegia 17

Organism: Mus musculus
Source: Rat Genome Database disease ontology annotations
Evidence codes: ISO sequence orthology

A hereditary spastic paraplegia that has material basis in mutation in the BSCL2 gene on chromosome 11q12.

Genes annotated directly (1):
- Bscl2 (BSCL2 lipid droplet biogenesis associated, seipin): ISO from CTD; ISO from OMIM

Identifier: DOID:0110770
Synonyms: autosomal dominant spastic paraplegia 17; autosomal dominant spastic paraplegia type 17; Silver spastic paraplegia syndrome; Silver syndrome; spastic paraplegia 17; spastic paraplegia-amyotrophy of hands and feet
Parent terms: is a autosomal dominant disease; is a hereditary spastic paraplegia
